One subsystem of EMBL GEMs Desulfacinum hydrothermale DSM 13146, a genome-scale metabolic model of Desulfacinum hydrothermale DSM 13146: 13 reactions and 14 genes.
The model file names no subsystems; reactions are grouped by the subsystem or pathway that their identifiers have in BiGG, VMH, KEGG or MetaCyc, so a group may be only a fragment of its pathway.

reaction | equation | compartment | EC | gene rule | PMID
Phosphoribosylpyrophosphate synthetase | ATP + Alpha-D-Ribose 5-phosphate ⇌ AMP + H+ + 5-Phospho-alpha-D-ribose 1-diphosphate | cytosol | 2.7.6.1 | WP_084057045.1 or WP_084057632.1 | -
ATP phosphoribosyltransferase | ATP + 5-Phospho-alpha-D-ribose 1-diphosphate → Diphosphate + 1-(5-Phosphoribosyl)-ATP | cytosol | 2.4.2.17 | WP_084055922.1 | -
Phosphoribosyl-ATP pyrophosphatase | H2O + 1-(5-Phosphoribosyl)-ATP → H+ + Diphosphate + 1-(5-Phosphoribosyl)-AMP | cytosol | 3.6.1.31 | WP_084055923.1 | -
Phosphoribosyl-AMP cyclohydrolase | H2O + 1-(5-Phosphoribosyl)-AMP → 1-(5-Phosphoribosyl)-5-[(5-phosphoribosylamino)methylideneamino]imidazole-4-carboxamide | cytosol | 3.5.4.19 | WP_084055923.1 | -
1-(5-phosphoribosyl)-5-[(5-phosphoribosylamino)methylideneamino)imidazole-4-carboxamide isomerase | 1-(5-Phosphoribosyl)-5-[(5-phosphoribosylamino)methylideneamino]imidazole-4-carboxamide ⇌ 5-[(5-phospho-1-deoxyribulos-1-ylamino)methylideneamino]-1-(5-phosphoribosyl)imidazole-4-carboxamide | cytosol | 5.3.1.16 | WP_084057640.1 | -
Imidazole-glycerol-3-phosphate synthase | L-Glutamine + 5-[(5-phospho-1-deoxyribulos-1-ylamino)methylideneamino]-1-(5-phosphoribosyl)imidazole-4-carboxamide → 5-Amino-1-(5-Phospho-D-ribosyl)imidazole-4-carboxamide + D-erythro-1-(Imidazol-4-yl)glycerol 3-phosphate + L-Glutamate + H+ | cytosol | 4.1.3.- | WP_084057265.1 | -
Imidazoleglycerol-phosphate dehydratase | D-erythro-1-(Imidazol-4-yl)glycerol 3-phosphate → H2O + 3-(Imidazol-4-yl)-2-oxopropyl phosphate | cytosol | 4.2.1.19 | WP_084055635.1 | -
Histidinol-phosphate transaminase | L-Glutamate + 3-(Imidazol-4-yl)-2-oxopropyl phosphate → 2-Oxoglutarate + L-Histidinol phosphate | cytosol | 2.6.1.9 | WP_084057874.1 | -
Histidinol-phosphatase | H2O + L-Histidinol phosphate → L-Histidinol + Phosphate | cytosol | 3.1.3.15 | WP_084055786.1 or WP_084057930.1 | -
Histidinol dehydrogenase | H2O + L-Histidinol + 2 Nicotinamide adenine dinucleotide → 3 H+ + L-Histidine + 2 Nicotinamide adenine dinucleotide - reduced | cytosol | 1.1.1.23 | WP_084056177.1 | -
Histidase r | L-Histidine → Ammonium + Urocanate | cytosol | 4.3.1.3 | WP_084056639.1 | -
Urocanase | H2O + Urocanate → 4-Imidazolone-5-propanoate | cytosol | 4.2.1.49 | WP_084055501.1 | -
Imidazolonepropionase | H2O + 4-Imidazolone-5-propanoate → H+ + N-Formimidoyl-L-glutamate | cytosol | 3.5.2.7 | WP_084057920.1 | -

Subsystem: Histidine metabolism